Protein glycosylation in Staphylococcus intermedius NCTC 11048

Class: Protein modification. Proteins placed by automatic annotation (unreviewed entries).

Member. Genes: tagE_1 (NCTC11048_00085, A0A380G0B3), gtfA1 (NCTC11048_00622, A0A380G3Q5), tagE_3 (NCTC11048_00451, A0A380G4N2), tagE_2 (NCTC11048_00277, A0A380G5Q1)
  L-seryl-[protein] + UDP-N-acetyl-alpha-D-glucosamine = 3-O-[N-acetyl-alpha-D-glucosaminyl]-L-seryl-[protein] + UDP + H(+) [RHEA:59872]
Other members. Genes: gtfB2 (NCTC11048_00086, A0A380FY55), gtfB (NCTC11048_00276, A0A380G4M7), gtfB_2 (NCTC11048_00623, A0A380G5A3)
